A KEGG organism pathway
Organism: Methanocaldococcus sp. FS406-22 (Prokaryotes > Archaea > Methanobacteriota > Methanocaldococcus)
The steps and any description are KEGG's general ones. This genome's genes are matched to them by orthology.
Only part of this genome's gene assignments is listed here.

[Reactions]
  Quinolinate => Nicotinate D-ribonucleotide. Nicotinate D-ribonucleotide + Diphosphate + CO2 <=> Quinolinate + 5-Phospho-alpha-D-ribose 1-diphosphate (R03348, EC 2.4.2.19). Catalysed by nicotinate-nucleotide pyrophosphorylase (carboxylating): MFS40622_1764.
  Nicotinate D-ribonucleotide <=> Deamino-NAD+. ATP + Nicotinate D-ribonucleotide <=> Diphosphate + Deamino-NAD+ (R03005, EC 2.7.7.1). Catalysed by nicotinamide-nucleotide adenylyltransferase: MFS40622_0311.
  Nicotinamide D-ribonucleotide <=> NAD+. ATP + Nicotinamide D-ribonucleotide <=> Diphosphate + NAD+ (R00137, EC 2.7.7.1). Catalysed by nicotinamide-nucleotide adenylyltransferase: MFS40622_0311.

Name of this pathway: Nicotinate and nicotinamide metabolism - Methanocaldococcus sp. FS406-22
KEGG pathway mfs00760
Class: Metabolism > Metabolism of cofactors and vitamins
